(+)-secoisolariciresinol diglucoside biosynthesis

Organism: Vitis vinifera
Source: GrapeCyc enzyme list, placed on PMN pathways by enzyme name (computationally predicted pathway/genome database)

Reaction steps:
1. UDP-α-D-glucose + (+)-secoisolariciresinol => (+)-secoisolariciresinol monoglucoside + UDP + H+ (EC 2.4.1.-; RXN-15442)
   enzyme: (+)-secoisolariciresinol glucosyltransferase, encoded by Vitvi07g02447, Vitvi07g02463, Vitvi07g02465, Vitvi07g01147
2. UDP-α-D-glucose + (+)-secoisolariciresinol monoglucoside => (+)-secoisolariciresinol diglucoside + UDP + H+ (EC 2.4.1.-; RXN-15443)
   enzyme: (+)-secoisolariciresinol monoglucoside glucosyltransferase, encoded by Vitvi07g02447, Vitvi07g02463, Vitvi07g02465, Vitvi07g01147

Genes (4): Vitvi07g02447, Vitvi07g02463, Vitvi07g02465, Vitvi07g01147

Identifier: PWY-7487
Pathway class: Glycosylation; Lignan Biosynthesis
Linked pathways: (+)-secoisolariciresinol -> matairesinol biosynthesis
Expected taxonomic range: Magnoliopsida
Expected taxonomic range: Magnoliopsida
References: PMID 19779640, 20003621, 22568875, 17870138, 18248594, 1956133, 21443631, 16415215, 24429845, 12162547, 15949826, 20514607, 24678929

Summary (from the reference record of this pathway):
Secoisolariciresinol diglucoside is an lignan glucoside mainly found in flax (Linum usutatissimum) or more specifically in flax seeds [PMID 19779640]. This lignan diglucoside is associated with numerous health benefits for humans due to its influence on hormone balance, antioxidant activity and effects on the activity of certain enzymes involved in lipid and glucose metabolism [PMID 20003621]. It is also a precursor to diversified lignans, e.g. the phytoestrogen enterolactol [PMID 24429845]. Glucosylation represents one of the key modifications in the biosynthesis of secondary metabolites and is often catalyzed by UDP-glucose dependent glucosyltransferases (UGT's) [PMID 21443631] which belong to the family 1 of the superfamily of glycosyltransferases [PMID 16415215]. The genome of flax appears to host about 137 UGT's [PMID 22568875] but only comparably few have been characterized and their molecular function confirmed (see podophyllotoxin glucosides metabolism, [PMID 17870138]; sesaminol glucoside biosynthesis, [PMID 18248594, 19561332]). The (+)-secoisolariciresinol diglucoside differs from other lignan di-, and triglucosides, for instance (+)-sesaminol 2-O-β-D-gentiobioside and (+)-sesaminol 2-O-β-D-gentiotrioside (see sesaminol glucoside biosynthesis) in structure and biosynthetic genesis. Whereas the sesaminol di- and triglucoside originate from (+)-pinoresinol (see matairesinol biosynthesis) via (+)-sesamin (see sesamin biosynthesis), (+)-secoisolariciresinol diglucoside stems from the (-) enatiomer, i.e. (-)-pinoresinol of the matairesinol biosynthesis pathway. Lignans show a high diversity, their biosynthesis is often enantiomer-specific [PMID 15949826, 20514607] and even differ between the various organs of a plant [PMID 12162547]. The formation of (+)-secoisolariciresinol diglucoside is realized by the consecutive glucosylation via (+)-secoisolariciresinol monoglucoside which is catalyzed in flax by the (+)-secoisolariciresinol glucosyltransferase [PMID 24678929].
